MapMan bin: Protein biosynthesis > ribosome biogenesis > small ribosomal subunit (SSU) > SSU proteome > component RPS29
Species: Eucalyptus grandis
Database: MapMan bin assignment (PLAZA 5.0)
Identifier: 17.1.3.1.31
Parent bin: Protein biosynthesis > ribosome biogenesis > small ribosomal subunit (SSU) > SSU proteome

Genes assigned to this bin (1):
- Eucgr.F02264
